DNA replication in Tepidimonas aquatica

Class: Genetic information processing. Proteins placed by automatic annotation (unreviewed entries).

Member: ribonucleoside-diphosphate reductase (EC 1.17.4.1). Genes: nrdA (Taqua_00031, A0A554WW79), nrdB (Taqua_00030, A0A554WW86)
  a 2'-deoxyribonucleoside 5'-diphosphate + [thioredoxin]-disulfide + H2O = a ribonucleoside 5'-diphosphate + [thioredoxin]-dithiol [RHEA:23252]
